MapMan bin: Phytohormone action > strigolactone > perception and signal transduction > signal transducer (MAX2)
Species: Lonicera japonica
Database: MapMan bin assignment (PLAZA 5.0)
Identifier: 11.9.2.2
Parent bin: Phytohormone action > strigolactone > perception and signal transduction

Genes assigned to this bin (1):
- Lj1P684T13
